Organism: Defluviicoccus vanus. Proteins placed by automatic annotation (unreviewed entries).

Sub-pathway: 7,8-dihydroneopterin triphosphate from GTP
Step 1 of 1: GTP cyclohydrolase I (EC 3.5.4.16). Genes: folE (HQ394_14460, A0A7H1N3M8)
  GTP + H2O = 7,8-dihydroneopterin 3'-triphosphate + formate + H(+) [RHEA:17473]

Pathway: 7,8-dihydroneopterin triphosphate biosynthesis (cofactor biosynthesis) in Defluviicoccus vanus.
